Organism: Mycolicibacterium sphagni. Proteins placed by automatic annotation (unreviewed entries).

Sub-pathway: ppGpp from GTP
Step 1 of 2: GTP diphosphokinase (EC 2.7.6.5). Genes: CG716_00280 (A0A255DTK9)
  GTP + ATP = guanosine 3'-diphosphate 5'-triphosphate + AMP [RHEA:22088]

Pathway: ppGpp biosynthesis (purine metabolism) in Mycolicibacterium sphagni.
